Dimethylallyl diphosphate biosynthesis in Microlunatus antarcticus

Class: Isoprenoid biosynthesis. Proteins placed by automatic annotation (unreviewed entries).

Sub-pathway: dimethylallyl diphosphate from (2E)-4-hydroxy-3-methylbutenyl diphosphate
Step 1 of 1: 4-hydroxy-3-methylbut-2-enyl diphosphate reductase (EC 1.17.7.4). Genes: ispH (FHX39_003467, A0A7W5P8F8)
  isopentenyl diphosphate + 2 oxidized [2Fe-2S]-[ferredoxin] + H2O = (2E)-4-hydroxy-3-methylbut-2-enyl diphosphate + 2 reduced [2Fe-2S]-[ferredoxin] + 2 H(+) [RHEA:24488]
  dimethylallyl diphosphate + 2 oxidized [2Fe-2S]-[ferredoxin] + H2O = (2E)-4-hydroxy-3-methylbut-2-enyl diphosphate + 2 reduced [2Fe-2S]-[ferredoxin] + 2 H(+) [RHEA:24825]

Sub-pathway: dimethylallyl diphosphate from isopentenyl diphosphate
Step 1 of 1: isopentenyl-diphosphate Delta-isomerase (EC 5.3.3.2). Genes: idi (FHX39_000240, A0A7W5P602)
  isopentenyl diphosphate = dimethylallyl diphosphate [RHEA:23284]
